Lipoate biosynthesis in Methylobacterium nodulans ORS 2060

Genome GCF_000022085.1 (Alphaproteobacteria); 2 of 3 orthologous groups present.

- LipA, Lipoate synthase (COG0320; EC 2.8.1.8): MNOD_RS30825 (WP_015932875.1, 320 aa)
- LipB, Lipoate-protein ligase B (COG0321; EC 2.3.1.181): MNOD_RS29765 (WP_015932681.1, 236 aa)
Not found in this genome: LplA (COG0095)
